Gut microbiome atlas model msp_0528: Glycerophospholipid metabolism
Organism: unclassified Parabacteroides (metagenomic species pangenome msp_0528)
14 reactions.
The model file names no subsystems; reactions are grouped by the subsystem or pathway that their identifiers have in BiGG, VMH, KEGG or MetaCyc, so a group may be only a fragment of its pathway.

- NADH + H+ + Glycerone-phosphate -> NAD + Glycerol-3-phosphate in the cytosol. sn-Glycerol-3-phosphate:NAD+ 2-oxidoreductase (EC 1.1.1.8, 1.1.1.94, 1.1.1.261), no gene assigned.
- CTP + Glycerol-3-phosphate <-> PPi + CDPglycerol in the cytosol. CTP:sn-glycerol-3-phosphate cytidylyltransferase (EC 2.7.7.39), no gene assigned.
- Glycerol-3-phosphate + CDP-diacylglycerol -> CMP + Phosphatidylglycerophosphate in the cytosol. CDPdiacylglycerol:sn-glycerol-3-phosphate 3-phosphatidyltransferase (EC 2.7.8.5), no gene assigned.
- H2O + Phosphatidylglycerophosphate -> Phosphate + H+ + Phosphatidylglycerol in the cytosol. Phosphatidylglycerophosphate phosphohydrolase (EC 3.1.3.27), no gene assigned.
- 2 Phosphatidylglycerol <-> Glycerol + Cardiolipin in the cytosol. cardiolipin synthase (EC 2.7.8.-), no gene assigned.
- H2O + Glycerophosphocholine -> Glycerol-3-phosphate + Choline in the cytosol. sn-Glycero-3-phosphocholine glycerophosphohydrolase (EC 3.1.4.2, 3.1.4.46), no gene assigned.
- H2O + Glycerophosphoethanolamine -> Glycerol-3-phosphate + Aminoethanol in the cytosol. sn-Glycero-3-phosphoethanolamine glycerophosphohydrolase (EC 3.1.4.2, 3.1.4.46), no gene assigned.
- CTP + Phosphocholine <-> PPi + CDPcholine in the cytosol. CTP:choline-phosphate cytidylyltransferase (EC 2.7.7.15), no gene assigned.
- CTP + 1,2-diacyl-sn-glycerol 3-phosphate <-> PPi + CDP-diacylglycerol in the cytosol. CTP:phosphatidate cytidyltransferase (EC 2.7.7.41), no gene assigned.
- H+ + ps_BS -> CO2 + Phosphatidylethanolamine in the cytosol. Phsophatidyl-L-serine carboxy-lyase (EC 4.1.1.65), no gene assigned.
- H2O + Phosphatidylethanolamine -> Carboxylic acid + H+ + L-1-Lysophosphatidylethanolamine in the cytosol. Phosphatidylethanolamine 1-acylhydrolase (EC 3.1.1.32), no gene assigned.
- S-Adenosyl-L-methionine + Phosphatidylethanolamine -> S-Adenosyl-homocysteine + H+ + Phosphatidyl-N-methylethanolamine in the cytosol. S-Adenosyl-L-methionine:phosphatidylethanolamine N-methyltransferase (EC 2.1.1.17), no gene assigned.
- S-Adenosyl-homocysteine + H+ + Lecithin -> S-Adenosyl-L-methionine + Phosphatidyl-N-dimethylethanolamine in the cytosol. S-Adenosyl-L-methionine:phosphatidyl-N-methylethanolamine (EC 2.1.1.71), no gene assigned.
- S-Adenosyl-L-methionine + Phosphatidyl-N-methylethanolamine <-> S-Adenosyl-homocysteine + Phosphatidyl-N-dimethylethanolamine in the cytosol. S-Adenosyl-L-methionine:phosphatidyl-N-methylethanolamine (EC 2.1.1.71), no gene assigned.